Organism: Acidithiobacillus thiooxidans ATCC 19377. Proteins placed by automatic annotation (unreviewed entries).

Sub-pathway: 7,8-diaminononanoate from 8-amino-7-oxononanoate (SAM route)
Step 1 of 1: adenosylmethionine--8-amino-7-oxononanoate transaminase (EC 2.6.1.62). Genes: bioA (GCD22_01117, A0A543Q7K3)
  (8S)-8-amino-7-oxononanoate + S-adenosyl-L-methionine = S-adenosyl-4-methylsulfanyl-2-oxobutanoate + (7R,8S)-7,8-diammoniononanoate [RHEA:16861]

Sub-pathway: biotin from 7,8-diaminononanoate
Step 1 of 2: dethiobiotin synthase (EC 6.3.3.3). Genes: bioD (GCD22_00334, A0A5P9XLM0)
  (7R,8S)-7,8-diammoniononanoate + CO2 + ATP = (4R,5S)-dethiobiotin + ADP + phosphate + 3 H(+) [RHEA:15805]
Step 2 of 2: biotin synthase (EC 2.8.1.6). Genes: bioB (GCD22_00349, A0A5P9XME3)
  (4R,5S)-dethiobiotin + (sulfur carrier)-SH + 2 reduced [2Fe-2S]-[ferredoxin] + 2 S-adenosyl-L-methionine = (sulfur carrier)-H + biotin + 2 5'-deoxyadenosine + 2 L-methionine + 2 oxidized [2Fe-2S]-[ferredoxin] [RHEA:22060]

Not placed at a step:
Member: malonyl-[acyl-carrier protein] O-methyltransferase (EC 2.1.1.197). Genes: bioC (GCD22_00333, A0A5P9XMK5)
  malonyl-[ACP] + S-adenosyl-L-methionine = malonyl-[ACP] methyl ester + S-adenosyl-L-homocysteine [RHEA:17105]
Member: 8-amino-7-oxononanoate synthase (EC 2.3.1.47). Genes: bioF (GCD22_00331, A0A5P9XLN3)
  6-carboxyhexanoyl-[ACP] + L-alanine + H(+) = (8S)-8-amino-7-oxononanoate + holo-[ACP] + CO2 [RHEA:42288]

Pathway: biotin biosynthesis (cofactor biosynthesis) in Acidithiobacillus thiooxidans ATCC 19377.
